Tricarboxylic acid cycle in Thielaviopsis punctulata

Class: Carbohydrate metabolism. Proteins placed by automatic annotation (unreviewed entries).

Sub-pathway: succinate from succinyl-CoA (ligase route)
Step 1 of 1: succinate--CoA ligase (ADP-forming) (EC 6.2.1.5). Genes: TD95_004323 (A0A0F4ZHK3), TD95_002087 (A0A0F4ZKW3)
  succinate + ATP + CoA = succinyl-CoA + ADP + phosphate [RHEA:17661]

Sub-pathway: fumarate from succinate (eukaryal route)
Step 1 of 1: succinate dehydrogenase (EC 1.3.5.1). Genes: TD95_003660 (A0A0F4ZJL3), TD95_002668 (A0A0F4ZLG0)
  a quinone + succinate = fumarate + a quinol [RHEA:40523]
